Protein homeostasis > ubiquitin-proteasome system > 26S proteasome > 19S regulatory particle > ATPase components > regulatory component RPT6
Cucumis sativus L., MapMan bin assignment (PLAZA 5.0)

Identifier: 19.2.5.2.1.6
Parent bin: Protein homeostasis > ubiquitin-proteasome system > 26S proteasome > 19S regulatory particle > ATPase components

Genes assigned to this bin (2):
- CsaV3_1G029620
- CsaV3_2G002590
